NFKB1,NFKBIA,RELA,Ub Complex with Phosphate

Organism: Bos taurus
Cofactors: Phosphate

Subunits:
Polyubiquitin-C (UBC, UniProt P0CH28). Ubiquitin: Exists either covalently attached to another protein, or free (unanchored). When covalently bound, it is conjugated to target proteins via an isopeptide bond either as a monomer (monoubiquitin), a polymer linked via different Lys residues of the ubiquitin (polyubiquitin chains) or a linear polymer linked via the initiator Met of the ubiquitin (linear polyubiquitin chains). Polyubiquitin chains, when attached to a target protein, have different functions depending on the Lys residue of the ubiquitin that is linked: Lys-6-linked may be involved in DNA repair; Lys-11-linked is involved in ERAD (endoplasmic reticulum-associated degradation) and in cell-cycle regulation; Lys-29-linked is involved in lysosomal degradation; Lys-33-linked is involved in kinase modification; Lys-48-linked is involved in protein degradation via the proteasome; Lys-63-linked is involved in endocytosis, DNA-damage responses as well as in signaling processes leading to activation of the transcription factor NF-kappa-B. Linear polymer chains formed via attachment by the initiator Met lead to cell signaling. Ubiquitin is usually conjugated to Lys residues of target proteins, however, in rare cases, conjugation to Cys or Ser residues has been observed. When polyubiquitin is free (unanchored-polyubiquitin), it also has distinct roles, such as in activation of protein kinases, and in signaling (By similarity).
NF-kappaB transcription factor p65 subunit (RELA, UniProt A1XG22)
NF-kappa-B inhibitor zeta (NFKBIZ, UniProt A7Z059). Involved in regulation of NF-kappa-B transcription factor complexes. Inhibits NF-kappa-B activity without affecting its nuclear translocation upon stimulation. Inhibits DNA-binding of RELA and NFKB1/p50, and of the NF-kappa-B p65-p50 heterodimer and the NF-kappa-B p50-p50 homodimer. Seems also to activate NF-kappa-B-mediated transcription. In vitro, upon association with NFKB1/p50 has transcriptional activation activity and, together with NFKB1/p50 and RELA, is recruited to LCN2 promoters. Promotes transcription of LCN2 and DEFB4. Is recruited to IL-6 promoters and activates IL-6 but decreases TNF-alpha production in response to LPS. Seems to be involved in the induction of inflammatory genes activated through TLR/IL-1 receptor signaling. May promote apoptosis (By similarity). Involved in the induction of T helper 17 cells (Th17) differentiation upon recognition of antigen by T cell antigen receptor (TCR) (By similarity).

Reactions it takes part in:
NFKB1,NFKBIA,RELA,Ub Complex with Phosphate => NFKB1,RELA complex + NFKBIA with phosphate

Regulation:
NFKB1,NFKBIA,RELA Complex with Phosphate activates (+) NFKB1,NFKBIA,RELA,Ub Complex with Phosphate
NFKB1,NFKBIA,RELA,Ub Complex with Phosphate activates (+) RELA,NFKB1 Complex
[Protein kinase C complex:Calcium] activates (+) NFKB1,NFKBIA,RELA,Ub Complex with Phosphate